A KEGG organism pathway
Organism: Paenacidovorax monticola (Prokaryotes > Bacteria > Betaproteobacteria > Paenacidovorax)
Genes are placed on KEGG's reference pathway by orthology. The organism may not use every step.

Reaction sequence 1:
Step 1: GTP => Formamidopyrimidine nucleoside triphosphate. GTP + H2O <=> Formamidopyrimidine nucleoside triphosphate (R00428, EC 3.5.4.16). Catalysed by GTP cyclohydrolase IA: H9L24_20200.
Step 2: Formamidopyrimidine nucleoside triphosphate => 2,5-Diaminopyrimidine nucleoside triphosphate. Formamidopyrimidine nucleoside triphosphate + H2O <=> 2,5-Diaminopyrimidine nucleoside triphosphate + Formate (R05046, EC 3.5.4.16). Catalysed by GTP cyclohydrolase IA: H9L24_20200.
Step 3: 2,5-Diaminopyrimidine nucleoside triphosphate <=> 2,5-Diamino-6-(5'-triphosphoryl-3',4'-trihydroxy-2'-oxopentyl)-amino-4-oxopyrimidine (R05048, EC 3.5.4.16). Catalysed by GTP cyclohydrolase IA: H9L24_20200.
Step 4: 2,5-Diamino-6-(5'-triphosphoryl-3',4'-trihydroxy-2'-oxopentyl)-amino-4-oxopyrimidine => 7,8-Dihydroneopterin 3'-triphosphate. 7,8-Dihydroneopterin 3'-triphosphate + H2O <=> 2,5-Diamino-6-(5'-triphosphoryl-3',4'-trihydroxy-2'-oxopentyl)-amino-4-oxopyrimidine (R04639, EC 3.5.4.16). Catalysed by GTP cyclohydrolase IA: H9L24_20200.
Step 5: 7,8-Dihydroneopterin 3'-triphosphate => 6-Carboxy-5,6,7,8-tetrahydropterin. 7,8-Dihydroneopterin 3'-triphosphate + H2O <=> 6-Carboxy-5,6,7,8-tetrahydropterin + Acetaldehyde + Triphosphate (R09959, EC 4.1.2.50). Catalysed by 6-pyruvoyltetrahydropterin/6-carboxytetrahydropterin synthase: H9L24_11000.
Step 6: 6-Carboxy-5,6,7,8-tetrahydropterin => 7-Carboxy-7-carbaguanine. 6-Carboxy-5,6,7,8-tetrahydropterin <=> 7-Carboxy-7-carbaguanine + Ammonia (R10002, EC 4.3.99.3). Catalysed by 7-carboxy-7-deazaguanine synthase: queE (H9L24_10995).
Step 7: 7-Carboxy-7-carbaguanine => 7-Cyano-7-carbaguanine. 2 ATP + Ammonia + 7-Carboxy-7-carbaguanine <=> 2 AMP + 2 Diphosphate + 7-Cyano-7-carbaguanine (R09978, EC 6.3.4.20). Catalysed by 7-cyano-7-deazaguanine synthase: queC (H9L24_18065).
Step 8: 7-Cyano-7-carbaguanine => 7-Aminomethyl-7-carbaguanine. 7-Aminomethyl-7-carbaguanine + 2 NADP+ <=> 7-Cyano-7-carbaguanine + 2 NADPH + 2 H+ (R07605, EC 1.7.1.13). Catalysed by 7-cyano-7-deazaguanine reductase: queF (H9L24_09740).

Reaction sequence 2 (genes listed for only part of it):
Step 1: GTP => Formamidopyrimidine nucleoside triphosphate. Reaction R00428 (H9L24_20200), as in step 1 of reaction sequence 1.
Step 2: Formamidopyrimidine nucleoside triphosphate => 2,5-Diaminopyrimidine nucleoside triphosphate. Reaction R05046 (H9L24_20200), as in step 2 of reaction sequence 1.
Step 3: 2,5-Diaminopyrimidine nucleoside triphosphate => 2,5-Diamino-6-(5'-triphosphoryl-3',4'-trihydroxy-2'-oxopentyl)-amino-4-oxopyrimidine. Reaction R05048 (H9L24_20200), as in step 3 of reaction sequence 1.
Step 4: 2,5-Diamino-6-(5'-triphosphoryl-3',4'-trihydroxy-2'-oxopentyl)-amino-4-oxopyrimidine => 7,8-Dihydroneopterin 3'-triphosphate. Reaction R04639 (H9L24_20200), as in step 4 of reaction sequence 1.
Step 5: 7,8-Dihydroneopterin 3'-triphosphate => Dihydroneopterin phosphate. 7,8-Dihydroneopterin 3'-triphosphate + H2O <=> Dihydroneopterin phosphate + Diphosphate (R04638, EC 3.6.1.67). Catalysed by dihydroneopterin triphosphate diphosphatase: nudB (H9L24_20185).
Step 6: Dihydroneopterin phosphate => 7,8-Dihydroneopterin. Reaction R04621. No gene is listed for this step.
- Alternative to steps 5-6: 7,8-Dihydroneopterin 3'-triphosphate => 7,8-Dihydroneopterin. 7,8-Dihydroneopterin 3'-triphosphate + 3 H2O <=> 7,8-Dihydroneopterin + 3 Orthophosphate (R04620, EC 3.1.3.1). Catalysed by alkaline phosphatase D: H9L24_07940, H9L24_11645.
Step 7: 7,8-Dihydroneopterin => 6-(Hydroxymethyl)-7,8-dihydropterin. 7,8-Dihydroneopterin <=> Glycolaldehyde + 6-(Hydroxymethyl)-7,8-dihydropterin (R03504, EC 4.1.2.25). Catalysed by 7,8-dihydroneopterin aldolase/epimerase/oxygenase: H9L24_17965.
Step 8: 6-(Hydroxymethyl)-7,8-dihydropterin => 6-Hydroxymethyl-7,8-dihydropterin diphosphate. ATP + 6-(Hydroxymethyl)-7,8-dihydropterin <=> AMP + 6-Hydroxymethyl-7,8-dihydropterin diphosphate (R03503, EC 2.7.6.3). Catalysed by 2-amino-4-hydroxy-6-hydroxymethyldihydropteridine diphosphokinase: folK (H9L24_21145).
Step 9: From the product of step 7: 6-(Hydroxymethyl)-7,8-dihydropterin => Dihydropteroate. Reaction R03066. No gene is listed for this step.
Step 10: From the product of step 8: 6-Hydroxymethyl-7,8-dihydropterin diphosphate => Dihydropteroate. Reaction R03067. No gene is listed for this step.
Step 11: Dihydropteroate => Dihydrofolate. ATP + Dihydropteroate + L-Glutamate <=> ADP + Orthophosphate + Dihydrofolate (R02237, EC 6.3.2.12, 6.3.2.17). Catalysed by dihydrofolate synthase / folylpolyglutamate synthase: folC (H9L24_02560).
Step 12: Dihydrofolate <=> Tetrahydrofolate. Tetrahydrofolate + NAD+ <=> Dihydrofolate + NADH + H+ (R00936, EC 1.5.1.3). Catalysed by dihydrofolate reductase: H9L24_07670. Alternatively: Tetrahydrofolate + NADP+ <=> Dihydrofolate + NADPH + H+ (R00939, EC 1.5.1.3). Catalysed by dihydrofolate reductase: H9L24_07670.

Reaction sequence 3 (genes listed for only part of it):
Step 1: GTP => (8S)-3',8-Cyclo-7,8-dihydroguanosine 5'-triphosphate. Reaction R09394. No gene is listed for this step.
Step 2: (8S)-3',8-Cyclo-7,8-dihydroguanosine 5'-triphosphate => Precursor Z. (8S)-3',8-Cyclo-7,8-dihydroguanosine 5'-triphosphate + H2O <=> Precursor Z + Diphosphate (R11372, EC 4.6.1.17). Catalysed by cyclic pyranopterin monophosphate synthase: moaC (H9L24_16675).
Step 3: Precursor Z => Molybdopterin. Precursor Z + 2 Thiocarboxy-[sulfur-carrier protein] <=> Molybdopterin + 2 Sulfur-carrier protein (R09395, EC 2.8.1.12). Catalysed by molybdopterin synthase catalytic subunit: H9L24_09275.
Step 4: Molybdopterin => Adenylated molybdopterin. ATP + Molybdopterin <=> Diphosphate + Adenylated molybdopterin (R09726, EC 2.7.7.75). Catalysed by molybdopterin adenylyltransferase: mog (H9L24_21760).
Step 5: Adenylated molybdopterin => Molybdoenzyme molybdenum cofactor. Adenylated molybdopterin + Molybdate <=> Molybdoenzyme molybdenum cofactor + AMP + H2O (R09735, EC 2.10.1.1). Catalysed by molybdopterin molybdotransferase: H9L24_01360, H9L24_09305.

Further reactions:
- 7,8-Dihydroneopterin 3'-triphosphate => 6-Pyruvoyltetrahydropterin. 7,8-Dihydroneopterin 3'-triphosphate <=> 6-Pyruvoyltetrahydropterin + Triphosphate (R04286, EC 4.2.3.12). Catalysed by 6-pyruvoyltetrahydropterin/6-carboxytetrahydropterin synthase: H9L24_11000.
- 7,8-Dihydroneopterin => 7,8-Dihydroxanthopterin. 7,8-Dihydroneopterin + Oxygen <=> 7,8-Dihydroxanthopterin + Formate + Glycolaldehyde (R11037, EC 1.13.11.81). Catalysed by 7,8-dihydroneopterin aldolase/epimerase/oxygenase: H9L24_17965.
- 7,8-Dihydroneopterin <=> 7,8-Dihydromonapterin (R11073, EC 5.1.99.8). Catalysed by 7,8-dihydroneopterin aldolase/epimerase/oxygenase: H9L24_17965.
- Dihydrofolate <=> Folate. Dihydrofolate + NAD+ <=> Folate + NADH + H+ (R02235, EC 1.5.1.3). Catalysed by dihydrofolate reductase: H9L24_07670.
- Folate => Tetrahydrofolate. Tetrahydrofolate + 2 NAD+ <=> Folate + 2 NADH + 2 H+ (R00937, EC 1.5.1.3). Catalysed by dihydrofolate reductase: H9L24_07670.
- Tetrahydrofolate <=> THF-L-glutamate. ATP + Tetrahydrofolate + L-Glutamate <=> ADP + Orthophosphate + THF-L-glutamate (R00942, EC 6.3.2.17). Catalysed by dihydrofolate synthase / folylpolyglutamate synthase: folC.
- Folate => Tetrahydrofolate. Tetrahydrofolate + 2 NADP+ <=> Folate + 2 NADPH + 2 H+ (R00940, EC 1.5.1.3). Catalysed by dihydrofolate reductase: H9L24_07670.
- Dihydrofolate <=> Folate. Dihydrofolate + NADP+ <=> Folate + NADPH + H+ (R02236, EC 1.5.1.3). Catalysed by dihydrofolate reductase: H9L24_07670.
- Tetrahydrobiopterin => 4a-Hydroxytetrahydrobiopterin. L-Phenylalanine + Tetrahydrobiopterin + Oxygen <=> L-Tyrosine + 4a-Hydroxytetrahydrobiopterin (R07211, EC 1.14.16.1). Catalysed by phenylalanine-4-hydroxylase: H9L24_18125.
- 4a-Hydroxytetrahydrobiopterin => Dihydrobiopterin. 4a-Hydroxytetrahydrobiopterin <=> Dihydrobiopterin + H2O (R04734, EC 4.2.1.96). Catalysed by 4a-hydroxytetrahydrobiopterin dehydratase: H9L24_10180.
- 7,8-Dihydrobiopterin => Tetrahydrobiopterin. Tetrahydrobiopterin + NADP+ <=> 7,8-Dihydrobiopterin + NADPH + H+ (R11765, EC 1.5.1.3). Catalysed by dihydrofolate reductase: H9L24_07670.
- Molybdoenzyme molybdenum cofactor => Guanylyl molybdenum cofactor. Molybdoenzyme molybdenum cofactor + GTP <=> Guanylyl molybdenum cofactor + Diphosphate (R11581, EC 2.7.7.77). Catalysed by molybdenum cofactor guanylyltransferase: mobA (H9L24_01370).
- Chorismate => 4-Amino-4-deoxychorismate. Chorismate + L-Glutamine <=> 4-Amino-4-deoxychorismate + L-Glutamate (R01716, EC 2.6.1.85). Catalysed by para-aminobenzoate synthetase / 4-amino-4-deoxychorismate lyase: pabB (H9L24_11015).
- 4-Amino-4-deoxychorismate => 4-Aminobenzoate. 4-Amino-4-deoxychorismate <=> 4-Aminobenzoate + Pyruvate (R05553, EC 4.1.3.38). Catalysed by para-aminobenzoate synthetase / 4-amino-4-deoxychorismate lyase: pabB.
- THF-polyglutamate <=> THF-polyglutamate. ATP + THF-polyglutamate(n) + L-Glutamate <=> ADP + Orthophosphate + THF-polyglutamate(n+1) (R04241, EC 6.3.2.17). Catalysed by dihydrofolate synthase / folylpolyglutamate synthase: folC.

This pathway is Folate biosynthesis - Paenacidovorax monticola.
KEGG pathway amon00790
Class: Metabolism > Metabolism of cofactors and vitamins

Modules complete in this genome:
- PreQ1 biosynthesis, GTP => 7-Aminomethyl-7-deazaguanine (M00988)
